EMBL GEMs Acidomonas methanolica NBRC 104435 MB58: Reactions with no subsystem
Organism: Acidomonas methanolica NBRC 104435 MB58
15 reactions and 8 genes.

reaction | equation | compartment | EC | gene rule | PMID
NAD(P)H-flavin oxidoreductase | Reduced FMN + NADP+ → FMN + H+ + NADPH | cytosol | 1.5.1.39 | - | -
Glutaredoxin reductase | Glutaredoxin (oxidized) + 2 Reduced glutathione → Glutaredoxin (reduced) + Oxidized glutathione | cytosol | 1.8.4.2 | WP_042055341.1 or WP_042058222.1 | -
SCYSSL | 2 Reduced glutathione + S-Sulfo-L-cysteine ⇌ L-Cysteine + Oxidized glutathione + H+ + Sulfite | cytosol | - | - | -
Biomass reaction | 0.000215957 10-Formyltetrahydrofolate + 0.497466 L-Alanine + 0.000215957 S-Adenosyl-L-methionine + 0.286451 L-Arginine + 0.233442 L-Asparagine + 0.233442 L-Aspartate + 52.4155 ATP + 0.00504062 Calcium + 0.00504062 Chloride + 0.000557809 CoA + 9.68419e-05 Co2+ + 0.129292 CTP + 0.000686609 Cu2+ + 0.0886878 L-Cysteine + 0.0253397 DATP + 0.0261638 DCTP + 0.0261638 DGTP + 0.0253397 DTTP + 0.000215957 FAD + 0.00650293 Fe2+ + 0.00756142 Fe3+ + 0.254849 L-Glutamine + 0.254849 L-Glutamate + 0.59329 Glycine + 0.208303 GTP + 47.0666 H2O + 0.0917461 L-Histidine + 0.281354 L-Isoleucine + 0.189029 Potassium + 0.436303 L-Leucine + 0.332324 L-Lysine + 0.148832 L-Methionine + 0.00840103 Magnesium + 0.000215957 5,10-Methylenetetrahydrofolate + 0.000669178 Mn2+ + 9.68419e-05 Menaquinol 8 + 0.00177318 NAD+ + 0.000432883 NADP+ + 0.179414 L-Phenylalanine + 0.214074 L-Proline + 0.000215957 Pyridoxal 5'-phosphate + 0.000215957 Riboflavin + 0.208977 L-Serine + 0.004201 Sulfate + 0.000215957 5,6,7,8-Tetrahydrofolate + 0.000215957 Thiamine diphosphate + 0.245675 L-Threonine + 0.0550478 L-Tryptophan + 0.133541 L-Tyrosine + 0.0968419 Undecaprenyl-diphospho-N-acetylmuramoyl-(N-acetylglucosamine)-L-ala-D-glu-meso-2,6-diaminopimeloyl-D-ala-D-ala + 0.139553 UTP + 0.409798 L-Valine + 0.000330231 Zinc → 52.2462 ADP + 52.2462 H+ + 52.242 Phosphate + 0.749462 Diphosphate | cytosol | - | - | -
Glutathione peroxidase | Oxidized glutathione + 2 H2O ⇌ 2 Reduced glutathione + Hydrogen peroxide | extracellular space | - | WP_042056314.1 | -
3 hydroxyacyl CoA dehydrogenase  acetoacetyl CoA | Acetoacetyl-CoA + H+ + NADH ⇌ NAD+ + S 3 Hydroxybutyryl CoA | cytosol | - | WP_081797427.1 | -
3 hydroxyacyl CoA dehydratase  3 hydroxybutanoyl CoA | S 3 Hydroxybutyryl CoA ⇌ Crotonoyl-CoA + H2O | cytosol | - | - | -
3-ketoacyl-CoA thiolase | 3-Oxohexanoyl-CoA + CoA → Acetyl-CoA + Butanoyl-CoA | cytosol | 2.3.1.9 | WP_042055176.1 or WP_042056588.1 | -
3-ketoacyl-CoA thiolase | 3-Oxooctanoyl-CoA + CoA → Acetyl-CoA + Hexanoyl-CoA (n-C6:0CoA) | cytosol | 2.3.1.9 | WP_042056588.1 | -
3-ketoacyl-CoA thiolase | 3-Oxodecanoyl-CoA + CoA → Acetyl-CoA + Octanoyl-CoA (n-C8:0CoA) | cytosol | 2.3.1.9 | WP_042056588.1 | -
3-ketoacyl-CoA thiolase | 3-Oxododecanoyl-CoA + CoA → Acetyl-CoA + Decanoyl-CoA (n-C10:0CoA) | cytosol | 2.3.1.9 | WP_042056588.1 | -
3-ketoacyl-CoA thiolase | 3-Oxotetradecanoyl-CoA + CoA → Acetyl-CoA + Dodecanoyl-CoA (n-C12:0CoA) | cytosol | 2.3.1.9 | WP_042056588.1 | -
3-ketoacyl-CoA thiolase | 3-Oxohexadecanoyl-CoA + CoA → Acetyl-CoA + Tetradecanoyl-CoA (n-C14:0CoA) | cytosol | 2.3.1.9 | WP_042056588.1 | -
Phosphoglycerate kinase | 3-Phospho-D-glyceroyl phosphate + ADP ⇌ 3-Phospho-D-glycerate + ATP | cytosol | - | WP_042059274.1 | -
Phosphoglycerate mutase | 3-Phospho-D-glycerate ⇌ D-Glycerate 2-phosphate | cytosol | 5.4.2.12 | WP_042055675.1 | -